Organism: Brassica napus
Source: MapMan bin assignment (PLAZA 5.0)

Regulation (93):
A01p01190, A01p07790, A01p25820, A01p31860, A01p34880, A01p36030, A02p10100, A02p17240, A03p14490, A03p26390, A03p45160, A04p03650, A04p03660, A04p03670, A04p03710, A04p07640, A04p17240, A04p17250, A04p17280, A04p21360, A04p31440, A04p34400, A05p01290, A05p02160, A05p19770,
A05p31360, A06p27240, A07p08730, A07p08740, A07p09270, A07p18700, A07p23180, A07p23190, A07p37550, A08p19270, A08p22900, A09p11330, A09p49890, A09p49900, A09p49910, A09p57290, A09p57310, A09p57330, A10p11970, C01p01350, C01p02970, C01p08680, C01p32730, C01p40750, C01p44290,
C01p45880, C02p16750, C02p28880, C03p01890, C03p16920, C03p31680, C03p56030, C03p67020, C03p78980, C03p88740, C04p01420, C04p23350, C04p35500, C04p35520, C04p35560, C04p35570, C04p35580, C04p41310, C04p52060, C04p52080, C04p52090, C04p57310, C04p68850, C04p72200, C05p33020,
C05p47660, C06p23960, C06p23990, C06p24000, C06p24010, C06p45290, C07p13560, C07p13570, C07p14320, C07p61510, C08p32250, C08p32280, C08p32290, C08p40370, C08p40400, C08p40420, C09p31290, C09p45080

Chelation-based strategy (54):
C03p02350, C03p82380, C09p71780, C03p49040, C03p45930, A03p40300, A07p32960, C07p29350, C01p41470, C01p19330, A01p15380, A05p35770, C01p35310, C04p50220, C01p50980, A08p22060, C05p07250, C06p39180, A01p17740, C02p15520, A10p31170, C07p43360, A01p39980, C03p46480, C09p47150,
C01p52250, C09p03450, A03p37860, A02p09370, C05p54230, A06p35200, A03p55050, A01p27460, C03p82410, C07p53370, A03p38280, A08p04760, C02p18190, A01p40630, C05p55030, A01p36670, C01p46560, A10p11000, A04p15820, C03p80340, A06p05980, C01p22410, A04p08770, A03p02000, A10p13270,
C09p43440, A09p03250, A05p36600, C08p05130

Storage (15):
C06p23270, A07p22730, A05p38220, C05p57040, C09p12690, A09p49080, C03p00360, A07p05320, C08p31400, C07p08470, A03p00210, A02p32320, A06p44090, C02p49920, A09p10690

Long-distance transport (25):
A02p27030, A03p01250, A03p35620, A03p35630, A03p46210, A05p07590, A05p19670, A05p40260, A07p04120, A08p02970, A09p11170, C02p42790, C03p01610, C03p43250, C03p43270, C03p57730, C03p57770, C03p89910, C04p09070, C04p09080, C05p32700, C05p59100, C05p59340, C07p06520, C09p13160

MapMan bin: Nutrient uptake > metal homeostasis > iron
Identifier: 25.4.2
Parent bin: Nutrient uptake > metal homeostasis
Child terms with annotated genes: Nutrient uptake > metal homeostasis > iron > regulation (93); Nutrient uptake > metal homeostasis > iron > chelation-based strategy uptake (54); Nutrient uptake > metal homeostasis > iron > iron storage (15); Nutrient uptake > metal homeostasis > iron > long-distance iron transport (25)
